EMBL GEMs Acidocella aminolytica 101 DSM 11237: Transport, extracellular
Organism: Acidocella aminolytica 101 DSM 11237
28 reactions and 11 genes.
The model file names no subsystems; reactions are grouped by the subsystem or pathway that their identifiers have in BiGG, VMH, KEGG or MetaCyc, so a group may be only a fragment of its pathway.

- 4-Aminobutanoate [extracellular space] + H+ [extracellular space] ⇌ 4-Aminobutanoate [cytosol] + H+ [cytosol]. 4 aminobutyrate reversible transport in via proton symport, encoded by WP_082075641.1.
- Acetoacetate [extracellular space] + H+ [extracellular space] ⇌ Acetoacetate [cytosol] + H+ [cytosol]. Acetoacetate transport via proton symport, encoded by WP_082075569.1.
- Acetaldehyde [extracellular space] ⇌ Acetaldehyde [cytosol]. Acetaldehyde reversible transport, spontaneous (no gene).
- L-Arginine [extracellular space] + H+ [extracellular space] → L-Arginine [cytosol] + H+ [cytosol]. L arganine reversible transport via proton symport, encoded by WP_048879673.1.
- L-Arginine [extracellular space] ⇌ L-Arginine [cytosol]. ARGtiDF, encoded by WP_048879318.1.
- Butyrate (n-C4:0) [extracellular space] + H+ [extracellular space] ⇌ Butyrate (n-C4:0) [cytosol] + H+ [cytosol]. Butyrate transport via proton symport, reversible, encoded by WP_082075569.1.
- Benzoate [extracellular space] ⇌ Benzoate [cytosol]. Benzoate transport (diffusion), spontaneous (no gene).
- CO2 [extracellular space] ⇌ CO2 [cytosol]. CO2 transporter via diffusion, spontaneous (no gene).
- Deoxyadenosine [extracellular space] + H+ [extracellular space] → Deoxyadenosine [cytosol] + H+ [cytosol]. Deoxyadenosine transport in via proton symport, encoded by WP_048879793.1.
- D-Glucose [extracellular space] + H+ [extracellular space] → D-Glucose [cytosol] + H+ [cytosol]. D-glucose transport in via proton symport, encoded by WP_048879719.1.
- D-Glyceraldehyde [extracellular space] ⇌ D-Glyceraldehyde [cytosol]. Glyceraldehyde facilitated diffusion, encoded by WP_083553822.1.
- Glycerol [cytosol] ⇌ Glycerol [extracellular space]. Glycerol transport via channel, encoded by WP_083553822.1.
- Guanosine [extracellular space] + H+ [extracellular space] → Guanosine [cytosol] + H+ [cytosol]. Guanosine transport in via proton symport, encoded by WP_048879793.1.
- H2O [extracellular space] ⇌ H2O [cytosol]. H2O transport via diffusion, spontaneous (no gene).
- Hydrogen sulfide [extracellular space] ⇌ Hydrogen sulfide [cytosol]. H2St, spontaneous (no gene).
- H+ [extracellular space] + Potassium [extracellular space] → H+ [cytosol] + Potassium [cytosol]. Potassium reversible transport  via proton symport, encoded by WP_048879041.1.
- H+ [extracellular space] + L-Lactate [extracellular space] ⇌ H+ [cytosol] + L-Lactate [cytosol]. L lactate reversible transport via proton symport, encoded by WP_048879965.1.
- L-Lysine [extracellular space] ⇌ L-Lysine [cytosol]. LYStiDF, encoded by WP_048879318.1.
- Ammonium [extracellular space] ⇌ Ammonium [cytosol]. Ammonia reversible transport, spontaneous (no gene).
- Nitric oxide [extracellular space] ⇌ Nitric oxide [cytosol]. NO transport (diffusion), no gene assigned.
- O2 [extracellular space] ⇌ O2 [cytosol]. O2 transport  diffusion, spontaneous (no gene).
- Ornithine [extracellular space] ⇌ Ornithine [cytosol]. Ornithine transport via diffusion, encoded by WP_048879318.1.
- H+ [extracellular space] + L-Proline [extracellular space] ⇌ H+ [cytosol] + L-Proline [cytosol]. L proline reversible transport via proton symport, encoded by WP_048877783.1.
- H+ [extracellular space] + Pyruvate [extracellular space] ⇌ H+ [cytosol] + Pyruvate [cytosol]. Pyruvate transport in via proton symport, encoded by WP_048879965.1.
- Spermidine [cytosol] + H+ [extracellular space] → H+ [cytosol] + Spermidine [extracellular space]. Spermidine transport out via proton antiport, encoded by WP_048879889.1.
- H+ [extracellular space] + Succinate [extracellular space] ⇌ H+ [cytosol] + Succinate [cytosol]. Succinate transport via proton symport, no gene assigned.
- Urea [extracellular space] ⇌ Urea [cytosol]. Urea transport via facilitate diffusion, encoded by WP_083553822.1.
- H+ [extracellular space] + Xanthosine [extracellular space] ⇌ H+ [cytosol] + Xanthosine [cytosol]. Xanthosine transport in via proton symport, encoded by WP_048879793.1.

Genes: WP_082075641.1, WP_082075569.1, WP_048879673.1, WP_048879318.1, WP_048879793.1, WP_048879719.1, WP_083553822.1, WP_048879041.1, WP_048879965.1, WP_048877783.1, WP_048879889.1